Pyrimidine metabolism in Chromohalobacter japonicus CJ
Subsystem of EMBL GEMs Chromohalobacter japonicus CJ, a genome-scale metabolic model of Chromohalobacter japonicus CJ. It holds 3 reactions and 3 genes.
The model file names no subsystems; reactions are grouped by the subsystem or pathway that their identifiers have in BiGG, VMH, KEGG or MetaCyc, so a group may be only a fragment of its pathway.

reaction | equation | compartment | EC | gene rule | PMID
DCTP deaminase | CTP + H+ + H2O -> Ammonium + UTP | cytosol | 3.5.4.13 | WP_040241625.1 | -
ITP:cytidine 5'-phosphotransferase | Cytidine + ITP -> CMP + H+ + IDP | cytosol | 2.7.1.48 | WP_040244488.1 or WP_082021211.1 | -
Uridine kinase (ITP:Uridine) | ITP + Uridine -> H+ + IDP + UMP | cytosol | 2.7.1.48 | WP_040244488.1 or WP_082021211.1 | -